A KEGG organism pathway
Organism: Betta splendens (Siamese fighting fish) (Eukaryotes > Animals > Fishes > other Teleostei)
Projected from a reference pathway through KEGG orthologs, so not all of it need apply to this organism.

## Genes
- 114859279: complement receptor type 1-like isoform X1 [K04007]
- 114868721: LOW QUALITY PROTEIN: uncharacterized protein LOC114868721 [K05413]
- vsig8b (114862302): coxsackievirus and adenovirus receptor [K06788]
- 114866759: coxsackievirus and adenovirus receptor [K06788]
- cxadr (114869419): coxsackievirus and adenovirus receptor [K06788]

This pathway is Virion - Adenovirus - Betta splendens (Siamese fighting fish).
KEGG pathway bspl03267
Class: Genetic Information Processing > Information processing in viruses
